MapMan bin: Amino acid metabolism > biosynthesis > shikimate family > tryptophan > anthranilate synthase heterodimer > subunit alpha
Species: Pisum sativum
Database: MapMan bin assignment (PLAZA 5.0)
Identifier: 4.1.5.3.1.1
Parent bin: Amino acid metabolism > biosynthesis > shikimate family > tryptophan > anthranilate synthase heterodimer

Genes assigned to this bin (2):
- Psat5g126520
- Psat6g233840
